1851429.3 (emmamglass/ProbioticsAndWomensHealth): genome-scale metabolic model of Christensenella intestinihominis
File 1851429.3.sbml in the GitHub repository emmamglass/ProbioticsAndWomensHealth.

The model has 1048 reactions, 1132 metabolites and 982 genes. Metabolites by compartment: cytosol 1084, extracellular 48.
The model file names no subsystems; reactions are grouped by the subsystem or pathway that their identifiers have in BiGG, VMH, KEGG or MetaCyc, so a group may be only a fragment of its pathway.

Subsystems (reactions, genes):
- Reactions with no subsystem: 102, 175
- Purine metabolism: 67, 95
- Pyrimidine metabolism: 49, 43
- Exchange and demand reactions: 49, 0
- Transport: 39, 0
- Fatty acid biosynthesis: 35, 26
- Glycolysis / Gluconeogenesis: 27, 68
- Arginine and proline metabolism: 26, 29
- Cysteine and methionine metabolism: 24, 25
- Fructose and mannose metabolism: 20, 54
- Phenylalanine, tyrosine and tryptophan biosynthesis: 19, 27
- Galactose metabolism: 19, 15
- Glycine, serine and threonine metabolism: 18, 28
- Porphyrin and chlorophyll metabolism: 18, 22
- Amino sugar and nucleotide sugar metabolism: 18, 27
- Glycerophospholipid metabolism: 18, 16
- Alanine, aspartate and glutamate metabolism: 17, 24
- Valine, leucine and isoleucine biosynthesis: 17, 12
- Pentose phosphate pathway: 16, 55
- One carbon pool by folate: 14, 12
- Pentose and glucuronate interconversions: 14, 55
- Phenylalanine metabolism: 14, 22
- Nicotinate and nicotinamide metabolism: 13, 20
- Valine, leucine and isoleucine degradation: 13, 9
- Tryptophan metabolism: 13, 13
- Lysine biosynthesis: 13, 19
- Pantothenate and CoA biosynthesis: 12, 10
- Histidine metabolism: 12, 20
- Tyrosine metabolism: 12, 10
- Terpenoid backbone biosynthesis: 12, 9
- Glyoxylate and dicarboxylate metabolism: 11, 23
- Pyruvate metabolism: 11, 26
- Ubiquinone and other terpenoid-quinone biosynthesis: 11, 12
- Methane metabolism: 10, 21
- Butanoate metabolism: 10, 12
- Vitamin B6 metabolism: 9, 6
- Starch and sucrose metabolism: 9, 17
- Glycerolipid metabolism: 9, 13
- Nitrogen metabolism: 8, 15
- Peptidoglycan biosynthesis: 8, 8
- Fatty acid elongation: 8, 2
- Citrate cycle (TCA cycle): 8, 9
- Propanoate metabolism: 8, 13
- Folate biosynthesis: 8, 8
- Drug metabolism - other enzymes: 7, 7
- Streptomycin biosynthesis: 6, 23
- Selenocompound metabolism: 6, 15
- Drug metabolism - cytochrome P450: 6, 6
- Glucosinolate biosynthesis: 6, 1
- Inositol phosphate metabolism: 5, 17
- Chloroalkane and chloroalkene degradation: 5, 12
- Thiamine metabolism: 5, 7
- Aminobenzoate degradation: 4, 7
- Riboflavin metabolism: 4, 7
- Biotin metabolism: 4, 5
- Fatty Acid Degradation: 4, 11
- Glutathione metabolism: 4, 6
- Taurine and hypotaurine metabolism: 4, 4
- D-Glutamine and D-glutamate metabolism: 4, 4
- Cyanoamino acid metabolism: 4, 7
- Sulfur metabolism: 4, 3
- Lysine degradation: 4, 3
- Monoterpenoid biosynthesis: 4, 1
- Lipopolysaccharide biosynthesis: 3, 3
- Sphingolipid metabolism: 3, 5
- beta-Alanine metabolism: 3, 4
- Styrene degradation: 3, 5
- Limonene and pinene degradation: 3, 5
- Ascorbate and aldarate metabolism: 3, 5
- D-Alanine metabolism: 3, 6
- Phosphonate and phosphinate metabolism: 3, 3
- Benzoate degradation: 2, 6
- Carbon fixation in photosynthetic organisms: 2, 14
- Naphthalene degradation: 2, 6
- Metabolism of xenobiotics by cytochrome P450: 2, 6
- molybdenum cofactor biosynthesis: 2, 4
- Butirosin and neomycin biosynthesis: 2, 4
- Aminoacyl-tRNA biosynthesis: 2, 3
- Tropane, piperidine and pyridine alkaloid biosynthesis: 2, 1
- D-Arginine and D-ornithine metabolism: 2, 1
- Sesquiterpenoid and triterpenoid biosynthesis: 2, 1
- Lipoic acid metabolism: 2, 1
- Arachidonic acid metabolism: 2, 2
- capsaicin biosynthesis: 2, 0
- archaetidylserine and archaetidylethanolamine biosynthesis: 2, 0
- pyruvate fermentation to acetate and lactate I: 1, 11
- rebeccamycin biosynthesis: 1, 1
- superpathway of cytosolic glycolysis (plants), pyruvate dehydrogenase and TCA cycle: 1, 4
- lactose degradation II: 1, 2
- unsaturated, even numbered fatty acid beta-oxidation: 1, 1
- Biosynthesis of ansamycins: 1, 7
- Biosynthesis of unsaturated fatty acids: 1, 10
- Retinol metabolism: 1, 5
- superpathway of seleno-compound metabolism: 1, 3
- Glycosphingolipid biosynthesis - ganglio series: 1, 3
- Chlorocyclohexane and chlorobenzene degradation: 1, 1
- Phenylpropanoid biosynthesis: 1, 6
- fatty acid beta-oxidation II (peroxisome): 1, 2
- N-Glycan biosynthesis: 1, 3
- Caprolactam degradation: 1, 2
- Carbon fixation pathways in prokaryotes: 1, 1
- dTDP-3-acetamido-alpha-D-fucose biosynthesis: 1, 1
- beta-alanine biosynthesis II: 1, 3
- superpathway of (Kdo)2-lipid A biosynthesis: 1, 3
- Polyketide sugar unit biosynthesis: 1, 1
- S-methyl-5'-thioadenosine degradation III: 1, 1
- enterobacterial common antigen biosynthesis: 1, 2
- glycerol degradation V: 1, 1
- Steroid hormone biosynthesis: 1, 1
- cyanate degradation: 1, 1
- superpathway of fatty acid biosynthesis initiation (E. coli): 1, 0
- poly(ribitol phosphate) wall teichoic acid biosynthesis I (B. subtilis): 1, 0
- iron reduction and absorption: 1, 0
- L-lysine biosynthesis I: 1, 0
- oleoresin monoterpene volatiles biosynthesis: 1, 0
- nitrite-dependent anaerobic methane oxidation: 1, 0
- Bisphenol degradation: 1, 0
- nitrate reduction I (denitrification): 1, 0
- 4-aminophenol degradation: 1, 0
- rubber biosynthesis: 1, 0
- L-methionine biosynthesis IV (archaea): 1, 0
- nitrate reduction V (assimilatory): 1, 0
- 1,3-propanediol biosynthesis (engineered): 1, 0

Biomass reaction Biomass Reaction: 0.4 Protein biosynthesis + 0.15 RNA transcription + 0.05 DNA replication + 0.05 Lipid + 0.2 Cell Wall polymer + 0.2 Cofactor Pool + 20 H2O + 20 ATP => Biomass + 20 ADP + 20 Phosphate